Organism: Mus musculus (translated from human by orthology)
Evidence: text mining, prediction, high-throughput screens or automatic expansion of pathway diagrams; not curated as such by hand

Text-mined or predicted regulation:
1. Transcription factors without a cited paper, each regulates transcription of [this gene product]: Atf4 [ARACNe-GTEx, ReMap, DoRothEA confidence C]; Cebpa, E2f4, Egr1, Ets1, Fos, Foxa1, Tfap2c [PAZAR, DoRothEA confidence D]; E2f1 [ENCODE-proximal, PAZAR, DoRothEA confidence D]; Elf1, Myc [ENCODE-proximal]; Glyr1, Six5, Znf639 [ReMap, DoRothEA confidence D]

Target: Xpot
Identifier: A0A1W2P7Q6